Alanine, aspartate and glutamate metabolism - Anoxybacillus gonensis
KEGG pathway agn00250
Organism: Anoxybacillus gonensis (Prokaryotes > Bacteria > Bacilli > Anoxybacillus)
Genes are placed on KEGG's reference pathway by orthology. The organism may not use every step.
Only part of this genome's gene assignments is listed here.
Class: Metabolism > Amino acid metabolism

Reactions:
* 4-Aminobutanoate <=> Succinate semialdehyde. 4-Aminobutanoate + 2-Oxoglutarate <=> Succinate semialdehyde + L-Glutamate (R01648, EC 2.6.1.19). Catalysed by 4-aminobutyrate aminotransferase / (S)-3-amino-2-methylpropionate transaminase / 5-aminovalerate transaminase: AFK25_08300.
* L-Glutamate <=> Ammonia + 2-Oxoglutarate. L-Glutamate + NAD+ + H2O <=> 2-Oxoglutarate + Ammonia + NADH + H+ (R00243, EC 1.4.1.2). Catalysed by glutamate dehydrogenase: AFK25_09065.
* L-Glutamate <=> Ammonia + 2-Oxoglutarate. L-Glutamate + NADP+ + H2O <=> 2-Oxoglutarate + Ammonia + NADPH + H+ (R00248, EC 1.4.1.13). Catalysed by glutamate synthase (NADPH) large chain: AFK25_01960, AFK25_08330; glutamate synthase (NADPH) small chain: AFK25_08325.
* L-Glutamine + 2-Oxoglutarate => L-Glutamate. 2 L-Glutamate + NADP+ <=> L-Glutamine + 2-Oxoglutarate + NADPH + H+ (R00114, EC 1.4.1.13). Catalysed by glutamate synthase (NADPH) large chain: AFK25_01960, AFK25_08330; glutamate synthase (NADPH) small chain: AFK25_08325.
* L-Glutamate => L-Glutamine. ATP + L-Glutamate + Ammonia <=> ADP + Orthophosphate + L-Glutamine (R00253, EC 6.3.1.2). Catalysed by glutamine synthetase: AFK25_06860, AFK25_07495.
* L-Glutamine => Ammonia + L-Glutamate. L-Glutamine + H2O <=> L-Glutamate + Ammonia (R00256, EC 3.5.1.2, 6.3.5.5). Catalysed by carbamoyl-phosphate synthase large subunit: AFK25_03390, AFK25_05355; carbamoyl-phosphate synthase small subunit: AFK25_03385, AFK25_05350; phosphoribosylformylglycinamidine synthase subunit PurQ / glutaminase: AFK25_01310.
* L-Glutamine => Carbamoyl phosphate. 2 ATP + L-Glutamine + HCO3- + H2O <=> 2 ADP + Orthophosphate + L-Glutamate + Carbamoyl phosphate (R00575, EC 6.3.5.5). Catalysed by carbamoyl-phosphate synthase large subunit: AFK25_03390, AFK25_05355; carbamoyl-phosphate synthase small subunit: AFK25_03385, AFK25_05350.
* 2-Oxoglutaramate => 2-Oxoglutarate. 2-Oxoglutaramate + H2O <=> 2-Oxoglutarate + Ammonia (R00269, EC 3.5.1.3). Catalysed by omega-amidase: AFK25_04390.
* L-Glutamine => D-Glucosamine 6-phosphate. L-Glutamine + D-Fructose 6-phosphate <=> L-Glutamate + D-Glucosamine 6-phosphate (R00768, EC 2.6.1.16). Catalysed by glutamine---fructose-6-phosphate transaminase (isomerizing): AFK25_00905.
* L-Glutamine => 5-Phosphoribosylamine. 5-Phosphoribosylamine + Diphosphate + L-Glutamate <=> L-Glutamine + 5-Phospho-alpha-D-ribose 1-diphosphate + H2O (R01072, EC 2.4.2.14). Catalysed by amidophosphoribosyltransferase: AFK25_01320.
* (S)-1-Pyrroline-5-carboxylate <=> L-Glutamate. (S)-1-Pyrroline-5-carboxylate + NAD+ + 2 H2O <=> L-Glutamate + NADH + H+ (R00707, EC 1.2.1.88). Catalysed by 1-pyrroline-5-carboxylate dehydrogenase: AFK25_01385, AFK25_06015.
* (S)-1-Pyrroline-5-carboxylate <=> L-Glutamate. (S)-1-Pyrroline-5-carboxylate + NADP+ + 2 H2O <=> L-Glutamate + NADPH + H+ (R00708, EC 1.2.1.88). Catalysed by 1-pyrroline-5-carboxylate dehydrogenase: AFK25_01385, AFK25_06015.
* Pyruvate => L-Alanine. L-Alanine + NAD+ + H2O <=> Pyruvate + Ammonia + NADH + H+ (R00396, EC 1.4.1.1). Catalysed by alanine dehydrogenase: AFK25_14255.
* 2-Oxosuccinamate => Oxaloacetate. 2-Oxosuccinamate + H2O <=> Oxaloacetate + Ammonia (R00348, EC 3.5.1.3). Catalysed by omega-amidase: AFK25_04390.
* L-Aspartate <=> Oxaloacetate. L-Aspartate + 2-Oxoglutarate <=> Oxaloacetate + L-Glutamate (R00355, EC 2.6.1.1). Catalysed by aspartate aminotransferase: AFK25_08750.
* L-Aspartate => Oxaloacetate. L-Aspartate + H2O + Oxygen <=> Oxaloacetate + Ammonia + Hydrogen peroxide (R00357, EC 1.4.3.16). Catalysed by L-aspartate oxidase: AFK25_10885.
* L-Asparagine => L-Aspartate. L-Asparagine + H2O <=> L-Aspartate + Ammonia (R00485, EC 3.5.1.1). Catalysed by L-asparaginase: AFK25_04180.
* L-Aspartate => Fumarate. L-Aspartate <=> Fumarate + Ammonia (R00490, EC 4.3.1.1). Catalysed by aspartate ammonia-lyase: aspA (AFK25_04185).
* L-Aspartate <=> L-Asparagine. ATP + L-Aspartate + L-Glutamine + H2O <=> AMP + Diphosphate + L-Asparagine + L-Glutamate (R00578, EC 6.3.5.4). Catalysed by asparagine synthase (glutamine-hydrolysing): AFK25_03130, AFK25_08380.
* L-Aspartate => N6-(1,2-Dicarboxyethyl)-AMP. GTP + IMP + L-Aspartate <=> GDP + Orthophosphate + N6-(1,2-Dicarboxyethyl)-AMP (R01135, EC 6.3.4.4). Catalysed by adenylosuccinate synthase: AFK25_14555.
* N6-(1,2-Dicarboxyethyl)-AMP => Fumarate. N6-(1,2-Dicarboxyethyl)-AMP <=> Fumarate + AMP (R01083, EC 4.3.2.2). Catalysed by adenylosuccinate lyase: AFK25_01295.
* L-Aspartate => N-Carbamoyl-L-aspartate. Carbamoyl phosphate + L-Aspartate <=> Orthophosphate + N-Carbamoyl-L-aspartate (R01397, EC 2.1.3.2). Catalysed by aspartate carbamoyltransferase catalytic subunit: AFK25_05340.
* L-Aspartate => N-(L-Arginino)succinate. ATP + L-Citrulline + L-Aspartate <=> AMP + Diphosphate + N-(L-Arginino)succinate (R01954, EC 6.3.4.5). Catalysed by argininosuccinate synthase: AFK25_11720.
* N-(L-Arginino)succinate => Fumarate. N-(L-Arginino)succinate <=> Fumarate + L-Arginine (R01086, EC 4.3.2.1). Catalysed by argininosuccinate lyase: AFK25_11715.
